Phenazine biosynthesis - Planktomarina temperata
KEGG pathway ptp00405
Organism: Planktomarina temperata (Prokaryotes > Bacteria > Alphaproteobacteria > Planktomarina)
Projected from a reference pathway through KEGG orthologs, so not all of it need apply to this organism.
Class: Metabolism > Biosynthesis of other secondary metabolites

[Reactions]
  5-Methylphenazine-1-carboxylate => Pyocyanine. 5-Methylphenazine-1-carboxylate + NADH + Oxygen <=> Pyocyanine + NAD+ + CO2 + H2O (R11346, EC 1.14.13.218). Catalysed by 5-methylphenazine-1-carboxylate 1-monooxygenase: RCA23_c26230.
  Chorismate => Anthranilate. Chorismate + L-Glutamine <=> Anthranilate + Pyruvate + L-Glutamate (R00986, EC 4.1.3.27). Catalysed by anthranilate synthase component I: trpE (RCA23_c17290); anthranilate synthase component II: trpG (RCA23_c14950).
  Phenazine-1-carboxylate => 1-Hydroxyphenazine. Phenazine-1-carboxylate + NADH + Oxygen + H+ <=> 1-Hydroxyphenazine + NAD+ + CO2 + H2O (R11578, EC 1.14.13.218). Catalysed by 5-methylphenazine-1-carboxylate 1-monooxygenase: RCA23_c26230.
